# Ribosome - Metapseudomonas lalkuanensis
KEGG pathway plal03010
Organism: Metapseudomonas lalkuanensis (Prokaryotes > Bacteria > other Gammaproteobacteria > Metapseudomonas)
Projected from a reference pathway through KEGG orthologs, so not all of it need apply to this organism.
Class: Genetic Information Processing > Translation

Genes
  FXN65_00695: 16S ribosomal RNA [K01977]
  FXN65_02790: 16S ribosomal RNA [K01977]
  FXN65_17210: 16S ribosomal RNA [K01977]
  FXN65_23435: 16S ribosomal RNA [K01977]
  FXN65_23465: 16S ribosomal RNA [K01977]
  FXN65_00710: 23S ribosomal RNA [K01980]
  FXN65_02805: 23S ribosomal RNA [K01980]
  FXN65_17195: 23S ribosomal RNA [K01980]
  FXN65_23420: 23S ribosomal RNA [K01980]
  FXN65_23450: 23S ribosomal RNA [K01980]
  rrf (FXN65_00715): 5S ribosomal RNA [K01985]
  rrf (FXN65_02810): 5S ribosomal RNA [K01985]
  rrf (FXN65_17185): 5S ribosomal RNA [K01985]
  rrf (FXN65_17190): 5S ribosomal RNA [K01985]
  rrf (FXN65_23415): 5S ribosomal RNA [K01985]
  rrf (FXN65_23445): 5S ribosomal RNA [K01985]
  FXN65_09100: 30S ribosomal protein S1 [K02945]
  rpsB (FXN65_21945): 30S ribosomal protein S2 [K02967]
  rpsC (FXN65_02950): 30S ribosomal protein S3 [K02982]
  rpsD (FXN65_03040): 30S ribosomal protein S4 [K02986]
  FXN65_03005: 30S ribosomal protein S5 [K02988]
  rpsF (FXN65_25320): 30S ribosomal protein S6 [K02990]
  rpsG (FXN65_02900): 30S ribosomal protein S7 [K02992]
  rpsH (FXN65_02990): 30S ribosomal protein S8 [K02994]
  rpsI (FXN65_04910): 30S ribosomal protein S9 [K02996]
  rpsJ (FXN65_02915): 30S ribosomal protein S10 [K02946]
  rpsK (FXN65_03035): 30S ribosomal protein S11 [K02948]
  rpsL (FXN65_02895): 30S ribosomal protein S12 [K02950]
  rpsM (FXN65_03030): 30S ribosomal protein S13 [K02952]
  rpsN (FXN65_02985): 30S ribosomal protein S14 [K02954]
  rpsO (FXN65_23720): 30S ribosomal protein S15 [K02956]
  rpsP (FXN65_22380): 30S ribosomal protein S16 [K02959]
  rpsQ (FXN65_02965): 30S ribosomal protein S17 [K02961]
  rpsR (FXN65_25315): 30S ribosomal protein S18 [K02963]
  rpsS (FXN65_02940): 30S ribosomal protein S19 [K02965]
  rpsT (FXN65_04245): 30S ribosomal protein S20 [K02968]
  rpsU (FXN65_02540): 30S ribosomal protein S21 [K02970]
  rplA (FXN65_02870): 50S ribosomal protein L1 [K02863]
  rplB (FXN65_02935): 50S ribosomal protein L2 [K02886]
  rplC (FXN65_02920): 50S ribosomal protein L3 [K02906]
  rplD (FXN65_02925): 50S ribosomal protein L4 [K02926]
  rplE (FXN65_02980): 50S ribosomal protein L5 [K02931]
  rplF (FXN65_02995): 50S ribosomal protein L6 [K02933]
  rplI (FXN65_25305): 50S ribosomal protein L9 [K02939]
  rplJ (FXN65_02875): 50S ribosomal protein L10 [K02864]
  rplK (FXN65_02865): 50S ribosomal protein L11 [K02867]
  rplL (FXN65_02880): 50S ribosomal protein L7/L12 [K02935]
  rplM (FXN65_04905): 50S ribosomal protein L13 [K02871]
  rplN (FXN65_02970): 50S ribosomal protein L14 [K02874]
  rplO (FXN65_03015): 50S ribosomal protein L15 [K02876]
  rplP (FXN65_02955): 50S ribosomal protein L16 [K02878]
  rplQ (FXN65_03050): 50S ribosomal protein L17 [K02879]
  FXN65_03000: 50S ribosomal protein L18 [K02881]
  FXN65_22365: 50S ribosomal protein L19 [K02884]
  rplT (FXN65_17760): 50S ribosomal protein L20 [K02887]
  rplU (FXN65_04220): 50S ribosomal protein L21 [K02888]
  FXN65_02945: 50S ribosomal protein L22 [K02890]
  FXN65_02930: 50S ribosomal protein L23 [K02892]
  rplX (FXN65_02975): 50S ribosomal protein L24 [K02895]
  FXN65_23290: 50S ribosomal protein L25/general stress protein Ctc [K02897]
  FXN65_04225: 50S ribosomal protein L27 [K02899]
  rpmB (FXN65_27140): 50S ribosomal protein L28 [K02902]
  rpmC (FXN65_02960): 50S ribosomal protein L29 [K02904]
  rpmD (FXN65_03010): 50S ribosomal protein L30 [K02907]
  rpmE (FXN65_25840): 50S ribosomal protein L31 [K02909]
  rpmF (FXN65_18630): 50S ribosomal protein L32 [K02911]
  rpmG (FXN65_27135): 50S ribosomal protein L33 [K02913]
  FXN65_27810: 50S ribosomal protein L34 [K02914]
  rpmI (FXN65_17765): 50S ribosomal protein L35 [K02916]
  rpmJ (FXN65_03025): 50S ribosomal protein L36 [K02919]
